Pathway: Ubiquinone and other terpenoid-quinone biosynthesis - Lactobacillus gallinarum
KEGG pathway lgl00130
Organism: Lactobacillus gallinarum (Prokaryotes > Bacteria > Bacilli > Lactobacillus)
Projected from a reference pathway through KEGG orthologs, so not all of it need apply to this organism.
Class: Metabolism > Metabolism of cofactors and vitamins

Ubiquinone (UQ), also called coenzyme Q, and plastoquinone (PQ) are electron carriers in oxidative phosphorylation and photosynthesis, respectively. The quinoid nucleus of ubiquinone is derived from the shikimate pathway; 4-hydroxybenzoate is directly formed from chorismate in bacteria, while it can be formed from either chorismate or tyrosine in yeast. The following biosynthesis of terpenoid moiety involves reactions of prenylation, decarboxylation, and three hydroxylations alternating with three methylations. The order of these reactions are somewhat different between bacteria and yeast. Phylloquinone (vitamin K1), menaquinone (vitamin K2), and tocopherol (vitamin E) are fat-soluble vitamins. Phylloquinone is a compound present in all photosynthetic plants serving as a cofactor for photosystem I-mediated electron transport. Menaquinone is an obligatory component of the electron-transfer pathway in bacteria.

## Reactions
- Phylloquinone => Phylloquinol. Phylloquinone + NADH + H+ <=> Phylloquinol + NAD+ (R03816, EC 1.6.5.2). Catalysed by NAD(P)H dehydrogenase (quinone): AO203_08005.
- Menaquinone => Menaquinol. Menaquinone + H+ + NADH <=> Menaquinol + NAD+ (R02964, EC 1.6.5.2). Catalysed by NAD(P)H dehydrogenase (quinone): AO203_08005.
